AMP biosynthesis via salvage pathway in Candidatus Phytoplasma phoenicium

Class: Purine metabolism. Proteins placed by automatic annotation (unreviewed entries).

Sub-pathway: AMP from ADP
Step 1 of 1: adenylate kinase (EC 2.7.4.3). Genes: adk (C6B37_00885, A0A2S8NUZ3)
  AMP + ATP = 2 ADP [RHEA:12973]
